Organism: Streptomyces albireticuli. Proteins placed by automatic annotation (unreviewed entries).

Other members. Genes: shc (CK936_35535, A0A2A2CYS0), CK936_12080 (A0A2A2DB99)

Pathway: hopanoid biosynthesis (secondary metabolite biosynthesis) in Streptomyces albireticuli.
